EMBL GEMs Algicola sagamiensis DSM 14643: Glycine, serine, alanine, and threonine metabolism
Organism: Algicola sagamiensis DSM 14643
3 reactions and 2 genes.
The model file names no subsystems; reactions are grouped by the subsystem or pathway that their identifiers have in BiGG, VMH, KEGG or MetaCyc, so a group may be only a fragment of its pathway.

1. Glycine C acetyltransferase  irreversible (GLYATi), EC 2.3.1.37
   L-2-Amino-3-oxobutanoate + CoA => Acetyl-CoA + Glycine  (cytosol)
   Genes: WP_018691624.1

2. L-allo-Threonine Aldolase (THRA2i), EC 4.1.2.5
   L-Allo-threonine => Acetaldehyde + Glycine  (cytosol)
   Genes: WP_018694033.1

3. Threonine aldolase (THRAi), EC 4.1.2.5
   L-Threonine => Acetaldehyde + Glycine  (cytosol)
   Genes: WP_018694033.1